Organism: Leucobacter triazinivorans. Proteins placed by automatic annotation (unreviewed entries).

Other members. Genes: rfbD (EVS81_09910, A0A4P6KGF0)

Pathway: dTDP-L-rhamnose biosynthesis (carbohydrate biosynthesis) in Leucobacter triazinivorans.
